# Sphingolipid metabolism - Rhizobium phaseoli
KEGG pathway rpha00600
Organism: Rhizobium phaseoli (Prokaryotes > Bacteria > Alphaproteobacteria > Rhizobium)
Derived from the reference map by orthology, which does not show that the pathway is active here.
Class: Metabolism > Lipid metabolism

Reactions:
* Digalactosylceramide => Galactosylceramide. Digalactosylceramide + H2O <=> Galactosylceramide + D-Galactose (R04019, EC 3.2.1.22). Catalysed by alpha-galactosidase: agaL-1 (AMC79_PB00093), agaL-2 (AMC79_PB00098).
* Lactosylceramide => Glucosylceramide. Lactosylceramide + H2O <=> Glucosylceramide + D-Galactose (R03355, EC 3.2.1.23). Catalysed by beta-galactosidase: lacZ (AMC79_CH03909).
* Gangliotriaosylceramide-II3 sulfate => Lactosylceramide sulfate. Gangliotriaosylceramide-II3 sulfate + H2O <=> Lactosylceramide sulfate + N-Acetyl-D-galactosamine (R12963, EC 3.2.1.52). Catalysed by hexosaminidase: AMC79_CH03876, AMC79_PB00317.
* Globoside => alpha-D-Galactosyl-(1->4)-beta-D-galactosyl-(1->4)-beta-D-glucosyl-(1<->1)-ceramide. alpha-D-Galactosyl-(1->4)-beta-D-galactosyl-(1->4)-beta-D-glucosyl-(1<->1)-ceramide + N-Acetyl-D-galactosamine <=> Globoside + H2O (R04184, EC 3.2.1.52). Catalysed by hexosaminidase: AMC79_CH03876, AMC79_PB00317.
* alpha-D-Galactosyl-(1->4)-beta-D-galactosyl-(1->4)-beta-D-glucosyl-(1<->1)-ceramide => Lactosylceramide. alpha-D-Galactosyl-(1->4)-beta-D-galactosyl-(1->4)-beta-D-glucosyl-(1<->1)-ceramide + H2O <=> D-Galactose + Lactosylceramide (R03618, EC 3.2.1.22). Catalysed by alpha-galactosidase: agaL-1, agaL-2.
* N-Acetyl-D-galactosaminyl-(N-acetylneuraminyl)-D-galactosyl-D-glucosylceramide => GM3. N-Acetyl-D-galactosaminyl-(N-acetylneuraminyl)-D-galactosyl-D-glucosylceramide + H2O <=> GM3 + N-Acetyl-D-galactosamine (R04586, EC 3.2.1.52). Catalysed by hexosaminidase: AMC79_CH03876, AMC79_PB00317.
* GA2 => Lactosylceramide. GA2 + H2O <=> Lactosylceramide + N-Acetyl-D-galactosamine (R03492, EC 3.2.1.52). Catalysed by hexosaminidase: AMC79_CH03876, AMC79_PB00317.
